Target: Ddt
Organism: Mus musculus (translated from human by orthology)
Identifier: O35215
Protein name: D-dopachrome decarboxylase

Regulation collected from pathway and interaction resources:
- Ar (Androgen receptor) induces transcription of Ddt [IntAct, TFactS, DoRothEA confidence A; PMID 17553165]